Protein modification > phosphorylation > protein serine/threonine phosphatase superfamily > PPP Fe-Zn-dependent phosphatase families > PP5-class phosphatase
Lotus japonicus, MapMan bin assignment (MapMan store resource 543)

Identifier: 18.4.25.1.4
Parent bin: Protein modification > phosphorylation > protein serine/threonine phosphatase superfamily > PPP Fe-Zn-dependent phosphatase families

Genes assigned to this bin (1):
- lotjagi6g1v0170500
